Riboflavin biosynthesis in Devosia lucknowensis

Class: Cofactor biosynthesis. Proteins placed by automatic annotation (unreviewed entries).

Sub-pathway: riboflavin from 2-hydroxy-3-oxobutyl phosphate and 5-amino-6-(D-ribitylamino)uracil
Step 1 of 2: 6,7-dimethyl-8-ribityllumazine synthase (EC 2.5.1.78). Genes: ribH (SAMN06295905_0723, A0A1Y6EKD8)
  (2S)-2-hydroxy-3-oxobutyl phosphate + 5-amino-6-(D-ribitylamino)uracil = 6,7-dimethyl-8-(1-D-ribityl)lumazine + phosphate + 2 H2O + H(+) [RHEA:26152]
